Methylglyoxal degradation in Halopseudomonas salegens

Class: Secondary metabolite metabolism. Proteins placed by automatic annotation (unreviewed entries).

Sub-pathway: (R)-lactate from methylglyoxal
Step 1 of 2: lactoylglutathione lyase (EC 4.4.1.5). Genes: SAMN05216210_0254 (A0A1H2E2F6), SAMN05216210_1199 (A0A1H2F0V0)
  (R)-S-lactoylglutathione = methylglyoxal + glutathione [RHEA:19069]
Step 2 of 2: hydroxyacylglutathione hydrolase (EC 3.1.2.6). Genes: gloB (SAMN05216210_1079, A0A1H2EW61)
  an S-(2-hydroxyacyl)glutathione + H2O = a 2-hydroxy carboxylate + glutathione + H(+) [RHEA:21864]
